Erythritol degradation in Alkalicaulis satelles

Class: Carbohydrate metabolism. Proteins placed by automatic annotation (unreviewed entries).

Member: L-erythrulose-1-phosphate isomerase (EC 5.3.1.33). Genes: tpiA (F1654_02225, A0A5M6ZJ43)
  L-erythrulose 1-phosphate = D-erythrulose 4-phosphate [RHEA:49588]
